L-arginine biosynthesis in Anaplasma platys

Class: Amino-acid biosynthesis. Proteins placed by automatic annotation (unreviewed entries).

Sub-pathway: carbamoyl phosphate from bicarbonate
Step 1 of 1: carbamoyl-phosphate synthase (glutamine-hydrolyzing) (EC 6.3.5.5). Genes: carA (ANPL_01635, A0A858PXY4)
  hydrogencarbonate + L-glutamine + 2 ATP + H2O = carbamoyl phosphate + L-glutamate + 2 ADP + phosphate + 2 H(+) [RHEA:18633]
  L-glutamine + H2O = L-glutamate + NH4(+) [RHEA:15889]
Step 1 of 1: carbamoyl-phosphate synthase (glutamine-hydrolyzing) (EC 6.3.5.5); carbamoyl-phosphate synthase (ammonia) (EC 6.3.4.16). Genes: carB (ANPL_01090, A0A858PXM4)
  hydrogencarbonate + L-glutamine + 2 ATP + H2O = carbamoyl phosphate + L-glutamate + 2 ADP + phosphate + 2 H(+) [RHEA:18633]
  hydrogencarbonate + NH4(+) + 2 ATP = carbamoyl phosphate + 2 ADP + phosphate + 2 H(+) [RHEA:18029]
